DUMP biosynthesis in Sulfurisoma sediminicola

Class: Pyrimidine metabolism. Proteins placed by automatic annotation (unreviewed entries).

Sub-pathway: dUMP from dCTP (dUTP route)
Step 1 of 2: dCTP deaminase (EC 3.5.4.13). Genes: dcd (DFR35_0389, A0A497XNQ2)
  dCTP + H2O + H(+) = dUTP + NH4(+) [RHEA:22680]
Step 2 of 2: dUTP diphosphatase (EC 3.6.1.23). Genes: dut (DFR35_0034, A0A497XLS1)
  dUTP + H2O = dUMP + diphosphate + H(+) [RHEA:10248]
